Organism: Triticum spelta subsp. spelta

Inferred computationally, by protein orthology, from the curated rice pathway; names of forms and residue numbers follow that pathway's proteins.

Steps, following the curated links (steps without a link are placed after those that make their inputs):

Step 1. genistein+dimethylallyl-PP->lupiwighteone+diphosphate
Reaction: genistein + DMAPP → lupiwighteone + PPi
Location: cytosol
Where:
  DMAPP = prenyl diphosphate
Leads to: step 2, step 3

Step 2. genistein+dimethylallyl-PP->isowighteone+diphosphate
Reaction: genistein + DMAPP → isowighteone + PPi
Location: cytosol
Leads to: step 3

Step 3. genistein+dimethylallyl-PP->wighteone+diphosphate
Reaction: genistein + DMAPP → wighteone + PPi
Location: cytosol

Step 4. 2'-hydroxygenistein+dimethylallyl-PP->luteone+diphosphate
Reaction: 2'-hydroxygenistein + DMAPP → luteone + PPi
Location: cytosol

Step 5. 2'-hydroxygenistein+dimethylallyl-PP->phaseoluteone+diphosphate
Reaction: 2'-hydroxygenistein + DMAPP → phaseoluteone + PPi
Location: cytosol

Pathway: Wighteone and luteone biosynthesis
Plant Reactome R-TSP-1119472; GO: flavonoid phytoalexin biosynthetic process (GO:0009716)

Parent pathway: Secondary metabolism